Aliivibrio_finisterrensis_MAG_01_testmultiplegenomes (TheMEMOLab/SalmonMicrobialGenomeAtlas_SMGA): Purine metabolism
Organism: Aliivibrio finisterrensis
59 reactions and 46 genes.
The model file names no subsystems; reactions are grouped by the subsystem or pathway that their identifiers have in BiGG, VMH, KEGG or MetaCyc, so a group may be only a fragment of its pathway.

reaction | equation | compartment | EC | gene rule | PMID
R_rxn00063: ATP diphosphohydrolase diphosphate forming | ATP + H2O -> 2 H+ + Diphosphate + AMP | cytosol | 3.6.1.8 | Aliivibrio_finisterrensis_MAG_01__testmultiplegenomes.RAST.CDS.190 | -
R_rxn00065: ATP diphosphate lyase cyclizing 3 5 cyclic AMP forming | ATP -> H+ + Diphosphate + CAMP | cytosol | 4.6.1.1 | Aliivibrio_finisterrensis_MAG_01__testmultiplegenomes.RAST.CDS.154 | -
R_rxn00140: adenosine 3 5 phosphate 5 nucleotidohydrolase | H2O + CAMP <-> H+ + AMP | cytosol | 3.1.4.17, 3.1.4.53 | Aliivibrio_finisterrensis_MAG_01__testmultiplegenomes.RAST.CDS.1267 | -
R_rxn00095: P1 P4 bis5 adenosyl tetraphosphate nucleotidebisphosphohydrolase | H2O + P1,P4-Bis(5'-adenosyl) tetraphosphate -> 2 ADP | cytosol | 3.6.1.41 | Aliivibrio_finisterrensis_MAG_01__testmultiplegenomes.RAST.CDS.1326 | -
R_rxn00097: ATP AMP phosphotransferase | ATP + H+ + AMP <-> 2 ADP | cytosol | 2.7.4.3 | Aliivibrio_finisterrensis_MAG_01__testmultiplegenomes.RAST.CDS.452 | -
R_rxn00101: Urea amidohydrolase | H2O + 2 H+ + Urea -> CO2 + 2 Ammonium | cytosol | 3.5.1.5 | (Aliivibrio_finisterrensis_MAG_01__testmultiplegenomes.RAST.CDS.513 and Aliivibrio_finisterrensis_MAG_01__testmultiplegenomes.RAST.CDS.512 and Aliivibrio_finisterrensis_MAG_01__testmultiplegenomes.RAST.CDS.508 and (Aliivibrio_finisterrensis_MAG_01__testmultiplegenomes.RAST.CDS.1333 or Aliivibrio_finisterrensis_MAG_01__testmultiplegenomes.RAST.CDS.514)) or (Aliivibrio_finisterrensis_MAG_01__testmultiplegenomes.RAST.CDS.511 and Aliivibrio_finisterrensis_MAG_01__testmultiplegenomes.RAST.CDS.509 and Aliivibrio_finisterrensis_MAG_01__testmultiplegenomes.RAST.CDS.510) | -
R_rxn00132: Adenosine 5 monophosphate phosphohydrolase | H2O + AMP -> Phosphate + Adenosine | cytosol | 3.1.3.5 | Aliivibrio_finisterrensis_MAG_01__testmultiplegenomes.RAST.CDS.183 or Aliivibrio_finisterrensis_MAG_01__testmultiplegenomes.RAST.CDS.1033 | -
R_rxn01137: Adenosine aminohydrolase | H2O + H+ + Adenosine -> Ammonium + Inosine | cytosol | 3.5.4.4 | Aliivibrio_finisterrensis_MAG_01__testmultiplegenomes.RAST.CDS.1385 | -
R_rxn01358: inosine phosphate alpha D ribosyltransferase | Phosphate + Inosine <-> Alpha-D-Ribose 1-phosphate + Hypoxanthine | cytosol | 2.4.2.1, 2.4.2.15 | Aliivibrio_finisterrensis_MAG_01__testmultiplegenomes.RAST.CDS.925 | -
R_rxn00836: IMP diphosphate phospho D ribosyltransferase | 5-Phospho-alpha-D-ribose 1-diphosphate + Hypoxanthine -> H+ + Diphosphate + IMP | cytosol | 2.4.2.8 | Aliivibrio_finisterrensis_MAG_01__testmultiplegenomes.RAST.CDS.1216 | -
R_rxn00831: Inosine 5 monophosphate phosphohydrolase | H2O + IMP -> Phosphate + Inosine | cytosol | 3.1.3.5, 3.1.3.99 | Aliivibrio_finisterrensis_MAG_01__testmultiplegenomes.RAST.CDS.183 or Aliivibrio_finisterrensis_MAG_01__testmultiplegenomes.RAST.CDS.1033 or (Aliivibrio_finisterrensis_MAG_01__testmultiplegenomes.RAST.CDS.183 or Aliivibrio_finisterrensis_MAG_01__testmultiplegenomes.RAST.CDS.521 or Aliivibrio_finisterrensis_MAG_01__testmultiplegenomes.RAST.CDS.142) | -
R_rxn00832: IMP 1 2 hydrolase decyclizing | H2O + IMP <-> 5-Formamido-1-(5-phospho-D-ribosyl)imidazole-4-carboxamide | cytosol | 2.1.2.3, 3.5.4.10 | Aliivibrio_finisterrensis_MAG_01__testmultiplegenomes.RAST.CDS.766 | -
R_rxn03137: 10 Formyltetrahydrofolate 5 phosphoribosyl 5 amino 4 imidazolecarboxamide formyltransferase | 10-Formyltetrahydrofolate + 5-Amino-1-(5-Phospho-D-ribosyl)imidazole-4-carboxamide <-> 5,6,7,8-Tetrahydrofolate + 5-Formamido-1-(5-phospho-D-ribosyl)imidazole-4-carboxamide | cytosol | 2.1.2.3 | Aliivibrio_finisterrensis_MAG_01__testmultiplegenomes.RAST.CDS.766 | -
R_rxn03004: 10 Formyltetrahydrofolate 5 phosphoribosylglycinamide formyltransferase | 10-Formyltetrahydrofolate + N1-(5-Phospho-D-ribosyl)glycinamide <-> H+ + 5,6,7,8-Tetrahydrofolate + N2-Formyl-N1-(5-phospho-D-ribosyl)glycinamide | cytosol | 2.1.2.2 | Aliivibrio_finisterrensis_MAG_01__testmultiplegenomes.RAST.CDS.842 | -
R_rxn03084: 5 Phosphoribosylformylglycinamide L glutamine amido ligase ADP forming | ATP + H2O + L-Glutamine + N2-Formyl-N1-(5-phospho-D-ribosyl)glycinamide -> H+ + ADP + Phosphate + L-Glutamate + 2-(Formamido)-N1-(5-phospho-D-ribosyl)acetamidine | cytosol | 6.3.5.3 | (Aliivibrio_finisterrensis_MAG_01__testmultiplegenomes.RAST.CDS.1011 or Aliivibrio_finisterrensis_MAG_01__testmultiplegenomes.RAST.CDS.1012 or Aliivibrio_finisterrensis_MAG_01__testmultiplegenomes.RAST.CDS.1081) and (Aliivibrio_finisterrensis_MAG_01__testmultiplegenomes.RAST.CDS.1011 or Aliivibrio_finisterrensis_MAG_01__testmultiplegenomes.RAST.CDS.1012 or Aliivibrio_finisterrensis_MAG_01__testmultiplegenomes.RAST.CDS.1081) | -
R_rxn02937: 2 Formamido N1 5 phosphoribosylacetamidine cyclo ligase ADP forming | ATP + 2-(Formamido)-N1-(5-phospho-D-ribosyl)acetamidine -> H+ + ADP + Phosphate + 5-amino-1-(5-phospho-D-ribosyl)imidazole | cytosol | 6.3.3.1 | Aliivibrio_finisterrensis_MAG_01__testmultiplegenomes.RAST.CDS.843 | -
R_rxn05114: 5 amino 1 5 phospho D ribosylimidazole carbon dioxide ligase ADP forming | ATP + Bicarbonate + 5-amino-1-(5-phospho-D-ribosyl)imidazole -> H+ + ADP + Phosphate + 5-phosphoribosyl-5-carboxyaminoimidazole | cytosol | 6.3.4.18 | Aliivibrio_finisterrensis_MAG_01__testmultiplegenomes.RAST.CDS.707 | -
R_rxn05115: 5 carboxyamino 1 5 phospho D ribosylimidazole carboxymutase | 5-phosphoribosyl-5-carboxyaminoimidazole <-> 5-amino-1-(5-phospho-D-ribosyl)imidazole-4-carboxylate | cytosol | 5.4.99.18 | Aliivibrio_finisterrensis_MAG_01__testmultiplegenomes.RAST.CDS.708 | -
R_rxn00834: IMP NAD plus oxidoreductase | H2O + Nicotinamide adenine dinucleotide + IMP <-> H+ + Nicotinamide adenine dinucleotide - reduced + Xanthosine 5'-phosphate | cytosol | 1.1.1.205 | Aliivibrio_finisterrensis_MAG_01__testmultiplegenomes.RAST.CDS.971 | -
R_rxn00917: Xanthosine 5 phosphate L glutamine amido ligase AMP forming | ATP + H2O + L-Glutamine + Xanthosine 5'-phosphate -> 3 H+ + Diphosphate + AMP + L-Glutamate + GMP | cytosol | 6.3.5.2 | Aliivibrio_finisterrensis_MAG_01__testmultiplegenomes.RAST.CDS.972 or Aliivibrio_finisterrensis_MAG_01__testmultiplegenomes.RAST.CDS.972 | -
R_rxn00239: ATP GMP phosphotransferase | ATP + H+ + GMP <-> ADP + GDP | cytosol | 2.7.4.8 | Aliivibrio_finisterrensis_MAG_01__testmultiplegenomes.RAST.CDS.33 | -
R_rxn00913: Guanosine 5 monophosphate phosphohydrolase | H2O + GMP -> Phosphate + Guanosine | cytosol | 3.1.3.5 | Aliivibrio_finisterrensis_MAG_01__testmultiplegenomes.RAST.CDS.183 or Aliivibrio_finisterrensis_MAG_01__testmultiplegenomes.RAST.CDS.1033 or (Aliivibrio_finisterrensis_MAG_01__testmultiplegenomes.RAST.CDS.521 or Aliivibrio_finisterrensis_MAG_01__testmultiplegenomes.RAST.CDS.142 or Aliivibrio_finisterrensis_MAG_01__testmultiplegenomes.RAST.CDS.183) | -
R_rxn01548: guanosine phosphate alpha D ribosyltransferase | Phosphate + Guanosine <-> Alpha-D-Ribose 1-phosphate + Guanine | cytosol | 2.4.2.1, 2.4.2.15 | Aliivibrio_finisterrensis_MAG_01__testmultiplegenomes.RAST.CDS.925 | -
R_rxn00915: GMP diphosphate 5 phospho alpha D ribosyltransferase | 5-Phospho-alpha-D-ribose 1-diphosphate + Guanine -> H+ + Diphosphate + GMP | cytosol | 2.4.2.22, 2.4.2.7, 2.4.2.8 | Aliivibrio_finisterrensis_MAG_01__testmultiplegenomes.RAST.CDS.1216 | -
R_rxn01446: Deoxyguanosine orthophosphate ribosyltransferase | Phosphate + Deoxyguanosine <-> Guanine + 2-Deoxy-D-ribose 1-phosphate | cytosol | 2.4.2.1, 2.4.2.4 | Aliivibrio_finisterrensis_MAG_01__testmultiplegenomes.RAST.CDS.925 | -
R_rxn01859: Deoxyadenosine orthophosphate ribosyltransferase | Phosphate + Deoxyadenosine <-> Adenine + 2-Deoxy-D-ribose 1-phosphate | cytosol | 2.4.2.1 | Aliivibrio_finisterrensis_MAG_01__testmultiplegenomes.RAST.CDS.925 | -
R_rxn01985: Deoxyinosine orthophosphate ribosyltransferase | Phosphate + Deoxyinosine <-> Hypoxanthine + 2-Deoxy-D-ribose 1-phosphate | cytosol | 2.4.2.1, 2.4.2.4 | Aliivibrio_finisterrensis_MAG_01__testmultiplegenomes.RAST.CDS.925 | -
R_rxn01138: Adenosine phosphate alpha D ribosyltransferase | Phosphate + Adenosine <-> Adenine + Alpha-D-Ribose 1-phosphate | cytosol | 2.4.2.1 | Aliivibrio_finisterrensis_MAG_01__testmultiplegenomes.RAST.CDS.925 | -
R_rxn01649: Xanthosine orthophosphate ribosyltransferase | Phosphate + Xanthosine <-> Alpha-D-Ribose 1-phosphate + Xanthine | cytosol | 2.4.2.-, 2.4.2.1 | Aliivibrio_finisterrensis_MAG_01__testmultiplegenomes.RAST.CDS.925 | -
R_rxn01961: Xanthosine 5 phosphate phosphohydrolase | H2O + Xanthosine 5'-phosphate -> Phosphate + Xanthosine | cytosol | 3.1.3.5 | Aliivibrio_finisterrensis_MAG_01__testmultiplegenomes.RAST.CDS.183 or Aliivibrio_finisterrensis_MAG_01__testmultiplegenomes.RAST.CDS.1033 or (Aliivibrio_finisterrensis_MAG_01__testmultiplegenomes.RAST.CDS.183 or Aliivibrio_finisterrensis_MAG_01__testmultiplegenomes.RAST.CDS.142 or Aliivibrio_finisterrensis_MAG_01__testmultiplegenomes.RAST.CDS.521) | -
R_rxn00838: IMP L aspartate ligase GDP forming | GTP + L-Aspartate + IMP -> 2 H+ + Phosphate + GDP + N6-(1,2-Dicarboxyethyl)-AMP | cytosol | 6.3.4.4 | Aliivibrio_finisterrensis_MAG_01__testmultiplegenomes.RAST.CDS.112 | -
R_rxn00800: N6 1 2 dicarboxyethylAMP AMP lyase fumarate forming | N6-(1,2-Dicarboxyethyl)-AMP <-> AMP + Fumarate | cytosol | 4.3.2.2 | Aliivibrio_finisterrensis_MAG_01__testmultiplegenomes.RAST.CDS.1194 or Aliivibrio_finisterrensis_MAG_01__testmultiplegenomes.RAST.CDS.1194 | -
R_rxn03136: 1 5 Phosphoribosyl 5 amino 4 N succinocarboxamide imidazole AMP lyase | (S)-2-[5-Amino-1-(5-phospho-D-ribosyl)imidazole-4-carboxamido]succinate <-> H+ + Fumarate + 5-Amino-1-(5-Phospho-D-ribosyl)imidazole-4-carboxamide | cytosol | 4.3.2.2 | Aliivibrio_finisterrensis_MAG_01__testmultiplegenomes.RAST.CDS.1194 | -
R_rxn00241: GTP phosphohydrolase | H2O + GTP -> H+ + Phosphate + GDP | cytosol | 3.6.1.15, 3.6.1.5, 3.6.5.1 | Aliivibrio_finisterrensis_MAG_01__testmultiplegenomes.RAST.CDS.100 | -
R_rxn00301: GTP diphosphohydrolase diphosphate forming | H2O + GTP -> 2 H+ + Diphosphate + GMP | cytosol | 3.6.1.19, 3.6.1.8 | Aliivibrio_finisterrensis_MAG_01__testmultiplegenomes.RAST.CDS.190 | -
R_rxn00303: ATP GTP 3 diphosphotransferase | ATP + GTP -> 2 H+ + AMP + Guanosine 3'-diphosphate 5'-triphosphate | cytosol | 2.7.6.5 | Aliivibrio_finisterrensis_MAG_01__testmultiplegenomes.RAST.CDS.192 or Aliivibrio_finisterrensis_MAG_01__testmultiplegenomes.RAST.CDS.31 | -
R_rxn02449: guanosine 3 diphosphate 5 triphosphate 5 phosphohydrolase | H2O + Guanosine 3'-diphosphate 5'-triphosphate -> H+ + Phosphate + Guanosine 3',5'-bis(diphosphate) | cytosol | 3.6.1.11, 3.6.1.40 | Aliivibrio_finisterrensis_MAG_01__testmultiplegenomes.RAST.CDS.142 or Aliivibrio_finisterrensis_MAG_01__testmultiplegenomes.RAST.CDS.521 | -
R_rxn00242: guanosine 3 5 bisdiphosphate 3 diphosphohydrolase | H2O + Guanosine 3',5'-bis(diphosphate) -> Diphosphate + GDP | cytosol | 3.1.7.2 | Aliivibrio_finisterrensis_MAG_01__testmultiplegenomes.RAST.CDS.31 | -
R_rxn00304: GTP pyruvate 2 O phosphotransferase | Pyruvate + GTP -> H+ + Phosphoenolpyruvate + GDP | cytosol | 2.7.1.40 | Aliivibrio_finisterrensis_MAG_01__testmultiplegenomes.RAST.CDS.1363 | -
R_rxn00840: dATP pyruvate 2 O phosphotransferase | Pyruvate + DATP <-> H+ + Phosphoenolpyruvate + DADP | cytosol | 2.7.1.40 | Aliivibrio_finisterrensis_MAG_01__testmultiplegenomes.RAST.CDS.1363 | -
R_rxn01127: ATP dAMP phosphotransferase | ATP + H+ + DAMP <-> ADP + DADP | cytosol | 2.7.4.11, 2.7.4.3 | Aliivibrio_finisterrensis_MAG_01__testmultiplegenomes.RAST.CDS.452 | -
R_rxn01354: dGTP pyruvate 2 O phosphotransferase | Pyruvate + DGTP <-> H+ + Phosphoenolpyruvate + DGDP | cytosol | 2.7.1.40 | Aliivibrio_finisterrensis_MAG_01__testmultiplegenomes.RAST.CDS.1363 | -
R_rxn01509: ATP dGMP phosphotransferase | ATP + H+ + DGMP <-> ADP + DGDP | cytosol | 2.7.4.12, 2.7.4.8 | Aliivibrio_finisterrensis_MAG_01__testmultiplegenomes.RAST.CDS.33 | -
R_rxn00379: ATP sulfate adenylyltransferase | ATP + Sulfate <-> Diphosphate + Adenosine 5'-phosphosulfate | cytosol | 2.7.7.4 | Aliivibrio_finisterrensis_MAG_01__testmultiplegenomes.RAST.CDS.1166 or Aliivibrio_finisterrensis_MAG_01__testmultiplegenomes.RAST.CDS.1167 | -
R_rxn00361: ATP adenylylsulfate 3 phosphotransferase | ATP + Adenosine 5'-phosphosulfate -> H+ + ADP + 3'-Phosphoadenylyl sulfate | cytosol | 2.7.1.25 | Aliivibrio_finisterrensis_MAG_01__testmultiplegenomes.RAST.CDS.1169 | -
R_rxn00513: ITP phosphohydrolase | H2O + ITP -> H+ + Phosphate + IDP | cytosol | 3.6.1.-, 3.6.1.15, 3.6.1.5 | Aliivibrio_finisterrensis_MAG_01__testmultiplegenomes.RAST.CDS.580 | -
R_rxn00514: Inosine 5 triphosphate pyrophosphohydrolase | H2O + ITP -> 2 H+ + Diphosphate + IMP | cytosol | 3.6.1.-, 3.6.1.19, 3.6.1.8 | Aliivibrio_finisterrensis_MAG_01__testmultiplegenomes.RAST.CDS.995 | -
R_rxn00775: ADP ribose ribophosphohydrolase | H2O + ADPribose -> 2 H+ + AMP + Alpha-D-Ribose 5-phosphate | cytosol | 3.6.1.-, 3.6.1.13, 3.6.1.21 | Aliivibrio_finisterrensis_MAG_01__testmultiplegenomes.RAST.CDS.1269 | -
R_rxn01351: 2 Deoxyguanosine 5 triphosphate diphosphohydrolase | H2O + DGTP -> 2 H+ + Diphosphate + DGMP | cytosol | 3.6.1.-, 3.6.1.19 | Aliivibrio_finisterrensis_MAG_01__testmultiplegenomes.RAST.CDS.190 | -
R_rxn01445: 2 Deoxyguanosine 5 monophosphate phosphohydrolase | H2O + DGMP -> Phosphate + Deoxyguanosine | cytosol | 3.1.3.5 | (Aliivibrio_finisterrensis_MAG_01__testmultiplegenomes.RAST.CDS.183 or Aliivibrio_finisterrensis_MAG_01__testmultiplegenomes.RAST.CDS.521 or Aliivibrio_finisterrensis_MAG_01__testmultiplegenomes.RAST.CDS.142) or Aliivibrio_finisterrensis_MAG_01__testmultiplegenomes.RAST.CDS.183 or Aliivibrio_finisterrensis_MAG_01__testmultiplegenomes.RAST.CDS.1033 | -
R_rxn01507: 2 Deoxyadenosine 5 monophosphate phosphohydrolase | H2O + DAMP -> Phosphate + Deoxyadenosine | cytosol | 3.1.3.5 | Aliivibrio_finisterrensis_MAG_01__testmultiplegenomes.RAST.CDS.1033 or Aliivibrio_finisterrensis_MAG_01__testmultiplegenomes.RAST.CDS.183 or (Aliivibrio_finisterrensis_MAG_01__testmultiplegenomes.RAST.CDS.142 or Aliivibrio_finisterrensis_MAG_01__testmultiplegenomes.RAST.CDS.521 or Aliivibrio_finisterrensis_MAG_01__testmultiplegenomes.RAST.CDS.183) | -
R_rxn01858: Deoxyadenosine aminohydrolase | H2O + H+ + Deoxyadenosine -> Ammonium + Deoxyinosine | cytosol | 3.5.4.4 | Aliivibrio_finisterrensis_MAG_01__testmultiplegenomes.RAST.CDS.1385 | -
R_rxn01962: XTP pyrophosphohydrolase | H2O + XTP -> 2 H+ + Diphosphate + Xanthosine 5'-phosphate | cytosol | 3.6.1.-, 3.6.1.19, 3.6.1.66 | Aliivibrio_finisterrensis_MAG_01__testmultiplegenomes.RAST.CDS.995 | -
R_rxn02518: 2 Deoxyinosine 5 triphosphate pyrophosphohydrolase | H2O + DITP(4-) -> 2 H+ + Diphosphate + DIMP C10H12N4O7P | cytosol | 3.6.1.-, 3.6.1.19 | Aliivibrio_finisterrensis_MAG_01__testmultiplegenomes.RAST.CDS.995 | -
R_rxn02521: 2 3 Cyclic AMP 3 nucleotidohydrolase | H2O + 2',3'-Cyclic AMP -> H+ + 3 AMP | cytosol | 3.1.4.16 | Aliivibrio_finisterrensis_MAG_01__testmultiplegenomes.RAST.CDS.1165 | -
R_rxn02895: 5 Phospho D ribosylamine glycine ligase ADP forming | ATP + Glycine + 5-Phospho-beta-D-ribosylamine -> H+ + ADP + Phosphate + N1-(5-Phospho-D-ribosyl)glycinamide | cytosol | 6.3.4.13 | Aliivibrio_finisterrensis_MAG_01__testmultiplegenomes.RAST.CDS.767 | -
R_rxn03483: 2 3 Cyclic GMP 3 nucleotidohydrolase | H2O + 2',3'-Cyclic GMP -> H+ + Guanosine 3 phosphate | cytosol | 3.1.4.16 | Aliivibrio_finisterrensis_MAG_01__testmultiplegenomes.RAST.CDS.1165 | -
R_rxn04457: R06605 | 5hxudidzcba -> CO2 + alltn_R | cytosol | - | unknown gene | -
R_rxn05233: 2 Deoxyguanosine 5 diphosphate oxidized thioredoxin 2 oxidoreductase | GDP + Reduced thioredoxin -> H2O + DGDP + Oxidized thioredoxin | cytosol | 1.17.4.1 | Aliivibrio_finisterrensis_MAG_01__testmultiplegenomes.RAST.CDS.144 | -